A KEGG organism pathway
Organism: Legionella israelensis (Prokaryotes > Bacteria > other Gammaproteobacteria > Legionella)
The steps and any description are KEGG's general ones. This genome's genes are matched to them by orthology.

Reactions:
  Nitric oxide => Nitrous oxide. 2 Nitric oxide + 2 Ferrocytochrome c + 2 H+ <=> Nitrous oxide + 2 Ferricytochrome c + H2O (R00294, EC 1.7.2.5). Catalysed by nitric oxide reductase subunit B: E4T55_11940.
  Ammonia => L-Glutamine. ATP + L-Glutamate + Ammonia <=> ADP + Orthophosphate + L-Glutamine (R00253, EC 6.3.1.2). Catalysed by glutamine synthetase: glnA (E4T55_00065).
  L-Glutamate <=> Ammonia. L-Glutamate + NAD+ + H2O <=> 2-Oxoglutarate + Ammonia + NADH + H+ (R00243, EC 1.4.1.2). Catalysed by glutamate dehydrogenase: E4T55_14550.
  CO2 => HCO3-. HCO3- + H+ <=> CO2 + H2O (R10092, EC 4.2.1.1). Catalysed by carbonic anhydrase: E4T55_02955, E4T55_04355, E4T55_10810.

Name of this pathway: Nitrogen metabolism - Legionella israelensis
KEGG pathway lib00910
Class: Metabolism > Energy metabolism
